Organism: Byssothecium circinans. Proteins placed by automatic annotation (unreviewed entries).

Member: UDP-N-acetylglucosamine--dolichyl-phosphate N-acetylglucosaminephosphotransferase (EC 2.7.8.15). Genes: CC80DRAFT_523081 (A0A6A5U7A3)
  a di-trans,poly-cis-dolichyl phosphate + UDP-N-acetyl-alpha-D-glucosamine = an N-acetyl-alpha-D-glucosaminyl-diphospho-di-trans,poly-cis-dolichol + UMP [RHEA:13289]
Member: dolichyldiphosphatase (EC 3.6.1.43). Genes: CC80DRAFT_464020 (A0A6A5UBS3)
  a di-trans,poly-cis-dolichyl diphosphate + H2O = a di-trans,poly-cis-dolichyl phosphate + phosphate + H(+) [RHEA:14385]
Member: dolichyl-phosphate-mannose--protein mannosyltransferase (EC 2.4.1.109). Genes: CC80DRAFT_423675 (A0A6A5TI49), CC80DRAFT_490644 (A0A6A5U4T2)
  a di-trans,poly-cis-dolichyl beta-D-mannosyl phosphate + L-seryl-[protein] = 3-O-(alpha-D-mannosyl)-L-seryl-[protein] + a di-trans,poly-cis-dolichyl phosphate + H(+) [RHEA:17377]
  a di-trans,poly-cis-dolichyl beta-D-mannosyl phosphate + L-threonyl-[protein] = 3-O-(alpha-D-mannosyl)-L-threonyl-[protein] + a di-trans,poly-cis-dolichyl phosphate + H(+) [RHEA:53396]
Member: dolichyl-phosphate beta-D-mannosyltransferase (EC 2.4.1.83). Genes: CC80DRAFT_439584 (A0A6A5U707)
  a di-trans,poly-cis-dolichyl phosphate + GDP-alpha-D-mannose = a di-trans,poly-cis-dolichyl beta-D-mannosyl phosphate + GDP [RHEA:21184]
Member: dolichyl-diphosphooligosaccharide--protein glycotransferase (EC 2.4.99.18). Genes: CC80DRAFT_490282 (A0A6A5U642)
  a di-trans,poly-cis-dolichyl diphosphooligosaccharide + L-asparaginyl-[protein] = N(4)-(oligosaccharide-(1->4)-N-acetyl-beta-D-glucosaminyl-(1->4)-N-acetyl-beta-D-glucosaminyl)-L-asparaginyl-[protein] + a di-trans,poly-cis-dolichyl diphosphate + H(+) [RHEA:22980]
Member: GDP-Man:Man2GlcNAc2-PP-dolichol alpha-1,6-mannosyltransferase (EC 2.4.1.257); GDP-Man:Man1GlcNAc2-PP-dolichol alpha-1,3-mannosyltransferase (EC 2.4.1.132). Genes: CC80DRAFT_597885 (A0A6A5TDW8)
  an alpha-D-Man-(1->3)-beta-D-Man-(1->4)-beta-D-GlcNAc-(1->4)-alpha-D-GlcNAc-diphospho-di-trans,poly-cis-dolichol + GDP-alpha-D-mannose = an alpha-D-Man-(1->3)-[alpha-D-Man-(1->6)]-beta-D-Man-(1->4)-beta-D-GlcNAc-(1->4)-alpha-D-GlcNAc-diphospho-di-trans,poly-cis-dolichol + GDP + H(+) [RHEA:29519]
  a beta-D-Man-(1->4)-beta-D-GlcNAc-(1->4)-alpha-D-GlcNAc-diphospho-di-trans,poly-cis-dolichol + GDP-alpha-D-mannose = an alpha-D-Man-(1->3)-beta-D-Man-(1->4)-beta-D-GlcNAc-(1->4)-alpha-D-GlcNAc-diphospho-di-trans,poly-cis-dolichol + GDP + H(+) [RHEA:29515]
Member: GDP-Man:Man3GlcNAc2-PP-dolichol alpha-1,2-mannosyltransferase (EC 2.4.1.131). Genes: CC80DRAFT_489459 (A0A6A5U7F2)
  an alpha-D-Man-(1->3)-[alpha-D-Man-(1->6)]-beta-D-Man-(1->4)-beta-D-GlcNAc-(1->4)-alpha-D-GlcNAc-diphospho-di-trans,poly-cis-dolichol + 2 GDP-alpha-D-mannose = an alpha-D-Man-(1->2)-alpha-D-Man-(1->2)-alpha-D-Man-(1->3)-[alpha-D-Man-(1->6)]-beta-D-Man-(1->4)-beta-D-GlcNAc-(1->4)-alpha-D-GlcNAc-diphospho-di-trans,poly-cis-dolichol + 2 GDP + 2 H(+) [RHEA:29523]
Member: dolichyl-P-Man:Man5GlcNAc2-PP-dolichol alpha-1,3-mannosyltransferase (EC 2.4.1.258). Genes: CC80DRAFT_430468 (A0A6A5TFB4)
  an alpha-D-Man-(1->2)-alpha-D-Man-(1->2)-alpha-D-Man-(1->3)-[alpha-D-Man-(1->6)]-beta-D-Man-(1->4)-beta-D-GlcNAc-(1->4)-alpha-D-GlcNAc-diphospho-di-trans,poly-cis-dolichol + a di-trans,poly-cis-dolichyl beta-D-mannosyl phosphate = an alpha-D-Man-(1->2)-alpha-D-Man-(1->2)-alpha-D-Man-(1->3)-[alpha-D-Man-(1->3)-alpha-D-Man-(1->6)]-beta-D-Man-(1->4)-beta-D-GlcNAc-(1->4)-alpha-D-GlcNAc-diphospho-di-trans,poly-cis-dolichol + a di-trans,poly-cis-dolichyl phosphate + H(+) [RHEA:29527]
Member: dolichyl-P-Man:Man7GlcNAc2-PP-dolichol alpha-1,6-mannosyltransferase (EC 2.4.1.260). Genes: CC80DRAFT_545483 (A0A6A5UD93)
  an alpha-D-Man-(1->2)-alpha-D-Man-(1->2)-alpha-D-Man-(1->3)-[alpha-D-Man-(1->2)-alpha-D-Man-(1->3)-alpha-D-Man-(1->6)]-beta-D-Man-(1->4)-beta-D-GlcNAc-(1->4)-alpha-D-GlcNAc-diphospho-di-trans,poly-cis-dolichol + a di-trans,poly-cis-dolichyl beta-D-mannosyl phosphate = an alpha-D-Man-(1->2)-alpha-D-Man-(1->2)-alpha-D-Man-(1->3)-[alpha-D-Man-(1->2)-alpha-D-Man-(1->3)-[alpha-D-Man-(1->6)]-alpha-D-Man-(1->6)]-beta-D-Man-(1->4)-beta-D-GlcNAc-(1->4)-alpha-D-GlcNAc-diphospho-di-trans,poly-cis-dolichol + a di-trans,poly-cis-dolichyl phosphate + H(+) [RHEA:29535]
Member: dolichyl-P-Glc:Glc2Man9GlcNAc2-PP-dolichol alpha-1,2-glucosyltransferase (EC 2.4.1.256). Genes: CC80DRAFT_523368 (A0A6A5U6C3)
  an alpha-D-Glc-(1->3)-alpha-D-Glc-(1->3)-alpha-D-Man-(1->2)-alpha-D-Man-(1->2)-alpha-D-Man-(1->3)-[alpha-D-Man-(1->2)-alpha-D-Man-(1->3)-[alpha-D-Man-(1->2)-alpha-D-Man-(1->6)]-alpha-D-Man-(1->6)]-beta-D-Man-(1->4)-beta-D-GlcNAc-(1->4)-alpha-D-GlcNAc-diphospho-di-trans,poly-cis-dolichol + a di-trans,poly-cis-dolichyl beta-D-glucosyl phosphate = a alpha-D-Glc-(1->2)-alpha-D-Glc-(1->3)-alpha-D-Glc-(1->3)-alpha-D-Man-(1->2)-alpha-D-Man-(1->2)-alpha-D-Man-(1->3)-[alpha-D-Man-(1->2)-alpha-D-Man-(1->3)-[alpha-D-Man-(1->2)-alpha-D-Man-(1->6)]-alpha-D-Man-(1->6)]-beta-D-Man-(1->4)-beta-D-GlcNAc-(1->4)-alpha-D-GlcNAc-diphospho-di-trans,poly-cis-dolichol + a di-trans,poly-cis-dolichyl phosphate + H(+) [RHEA:29543]
Member: ditrans,polycis-polyprenyl diphosphate synthase [(2E,6E)-farnesyl diphosphate specific] (EC 2.5.1.87). Genes: CC80DRAFT_490349 (A0A6A5U410)
  n isopentenyl diphosphate + (2E,6E)-farnesyl diphosphate = a di-trans,poly-cis-polyprenyl diphosphate + n diphosphate [RHEA:53008]
Member: dolichyl-phosphate-mannose--protein mannosyltransferase (EC 2.4.1.109). Genes: CC80DRAFT_488677 (A0A6A5U926)
  a di-trans,poly-cis-dolichyl beta-D-mannosyl phosphate + L-threonyl-[protein] = 3-O-(alpha-D-mannosyl)-L-threonyl-[protein] + a di-trans,poly-cis-dolichyl phosphate + H(+) [RHEA:53396]
  a di-trans,poly-cis-dolichyl beta-D-mannosyl phosphate + L-seryl-[protein] = 3-O-(alpha-D-mannosyl)-L-seryl-[protein] + a di-trans,poly-cis-dolichyl phosphate + H(+) [RHEA:17377]
Member: mannosyl-oligosaccharide 1,2-alpha-mannosidase (EC 3.2.1.113). Genes: CC80DRAFT_459242 (A0A6A5TCD6), CC80DRAFT_454784 (A0A6A5TE46)
  N(4)-(alpha-D-Man-(1->2)-alpha-D-Man-(1->2)-alpha-D-Man-(1->3)-[alpha-D-Man-(1->2)-alpha-D-Man-(1->3)-[alpha-D-Man-(1->2)-alpha-D-Man-(1->6)]-alpha-D-Man-(1->6)]-beta-D-Man-(1->4)-beta-D-GlcNAc-(1->4)-beta-D-GlcNAc)-L-asparaginyl-[protein] (N-glucan mannose isomer 9A1,2,3B1,2,3) + 4 H2O = N(4)-(alpha-D-Man-(1->3)-[alpha-D-Man-(1->3)-[alpha-D-Man-(1->6)]-alpha-D-Man-(1->6)]-beta-D-Man-(1->4)-beta-D-GlcNAc-(1->4)-beta-D-GlcNAc)-L-asparaginyl-[protein] (N-glucan mannose isomer 5A1,2) + 4 beta-D-mannose [RHEA:56008]
  N(4)-(alpha-D-Man-(1->2)-alpha-D-Man-(1->2)-alpha-D-Man-(1->3)-[alpha-D-Man-(1->3)-[alpha-D-Man-(1->2)-alpha-D-Man-(1->6)]-alpha-D-Man-(1->6)]-beta-D-Man-(1->4)-beta-D-GlcNAc-(1->4)-beta-D-GlcNAc)-L-asparaginyl-[protein] (N-glucan mannose isomer 8A1,2,3B1,3) + 3 H2O = N(4)-(alpha-D-Man-(1->3)-[alpha-D-Man-(1->3)-[alpha-D-Man-(1->6)]-alpha-D-Man-(1->6)]-beta-D-Man-(1->4)-beta-D-GlcNAc-(1->4)-beta-D-GlcNAc)-L-asparaginyl-[protein] (N-glucan mannose isomer 5A1,2) + 3 beta-D-mannose [RHEA:56028]
Member: mannosyl-oligosaccharide 1,2-alpha-mannosidase (EC 3.2.1.113). Genes: CC80DRAFT_528959 (A0A6A5THY8), CC80DRAFT_266096 (A0A6A5U955), CC80DRAFT_546611 (A0A6A5UB97)
  N(4)-(alpha-D-Man-(1->2)-alpha-D-Man-(1->2)-alpha-D-Man-(1->3)-[alpha-D-Man-(1->3)-[alpha-D-Man-(1->2)-alpha-D-Man-(1->6)]-alpha-D-Man-(1->6)]-beta-D-Man-(1->4)-beta-D-GlcNAc-(1->4)-beta-D-GlcNAc)-L-asparaginyl-[protein] (N-glucan mannose isomer 8A1,2,3B1,3) + 3 H2O = N(4)-(alpha-D-Man-(1->3)-[alpha-D-Man-(1->3)-[alpha-D-Man-(1->6)]-alpha-D-Man-(1->6)]-beta-D-Man-(1->4)-beta-D-GlcNAc-(1->4)-beta-D-GlcNAc)-L-asparaginyl-[protein] (N-glucan mannose isomer 5A1,2) + 3 beta-D-mannose [RHEA:56028]
  N(4)-(alpha-D-Man-(1->2)-alpha-D-Man-(1->2)-alpha-D-Man-(1->3)-[alpha-D-Man-(1->2)-alpha-D-Man-(1->3)-[alpha-D-Man-(1->2)-alpha-D-Man-(1->6)]-alpha-D-Man-(1->6)]-beta-D-Man-(1->4)-beta-D-GlcNAc-(1->4)-beta-D-GlcNAc)-L-asparaginyl-[protein] (N-glucan mannose isomer 9A1,2,3B1,2,3) + 4 H2O = N(4)-(alpha-D-Man-(1->3)-[alpha-D-Man-(1->3)-[alpha-D-Man-(1->6)]-alpha-D-Man-(1->6)]-beta-D-Man-(1->4)-beta-D-GlcNAc-(1->4)-beta-D-GlcNAc)-L-asparaginyl-[protein] (N-glucan mannose isomer 5A1,2) + 4 beta-D-mannose [RHEA:56008]
Member: polyprenal reductase (EC 1.3.1.94). Genes: CC80DRAFT_515042 (A0A6A5U0P6)
  a di-trans,poly-cis-dolichal + NADP(+) = a di-trans,poly-cis-polyprenal + NADPH + H(+) [RHEA:80727]
Other members. Genes: CC80DRAFT_498188 (A0A6A5TA41), CC80DRAFT_422193 (A0A6A5TIL0), CC80DRAFT_187666 (A0A6A5TJG2), CC80DRAFT_474999 (A0A6A5TRN7), CC80DRAFT_492427 (A0A6A5TV08), CC80DRAFT_525575 (A0A6A5TYV4), CC80DRAFT_407769 (A0A6A5U2X6), CC80DRAFT_468681 (A0A6A5U4K6), CC80DRAFT_491342 (A0A6A5U4W2), CC80DRAFT_467638 (A0A6A5U5I6), CC80DRAFT_514243 (A0A6A5U640), CC80DRAFT_433188 (A0A6A5UFY5), CC80DRAFT_8234 (A0A6A5UKU6), CC80DRAFT_589280 (A0A6A5UL32), CC80DRAFT_521442 (A0A6A5UQP5)

Pathway: protein glycosylation (protein modification) in Byssothecium circinans.
